Pathway: Glycine, serine and threonine metabolism - Thermacetogenium phaeum
KEGG pathway tpz00260
Organism: Thermacetogenium phaeum (Prokaryotes > Bacteria > Clostridia > Thermacetogenium)
Projected from a reference pathway through KEGG orthologs, so not all of it need apply to this organism.
Class: Metabolism > Amino acid metabolism

Threonine biosynthesis, aspartate => homoserine => threonine (module M00018, complete in this genome)
1. L-Aspartate => 4-Phospho-L-aspartate. ATP + L-Aspartate <=> ADP + 4-Phospho-L-aspartate (R00480, EC 2.7.2.4). Catalysed by aspartate kinase: lysC (Tph_c15530).
2. 4-Phospho-L-aspartate => L-Aspartate 4-semialdehyde. L-Aspartate 4-semialdehyde + Orthophosphate + NADP+ <=> 4-Phospho-L-aspartate + NADPH + H+ (R02291, EC 1.2.1.11). Catalysed by aspartate-semialdehyde dehydrogenase: asdB (Tph_c11450).
3. L-Aspartate 4-semialdehyde <=> L-Homoserine. L-Homoserine + NAD+ <=> L-Aspartate 4-semialdehyde + NADH + H+ (R01773, EC 1.1.1.3). Catalysed by homoserine dehydrogenase: hom (Tph_c15560). Alternatively: L-Homoserine + NADP+ <=> L-Aspartate 4-semialdehyde + NADPH + H+ (R01775, EC 1.1.1.3). Catalysed by homoserine dehydrogenase: hom.
4. L-Homoserine => O-Phospho-L-homoserine. ATP + L-Homoserine <=> ADP + O-Phospho-L-homoserine (R01771, EC 2.7.1.39). Catalysed by homoserine kinase: thrB (Tph_c15540); homoserine kinase type II: Tph_c05870.
5. O-Phospho-L-homoserine => L-Threonine. O-Phospho-L-homoserine + H2O <=> L-Threonine + Orthophosphate (R01466, EC 4.2.3.1). Catalysed by threonine synthase: thrC1 (Tph_c15550), thrC2 (Tph_c27010).

Glycine cleavage system (module M00621, complete in this genome)
1. Glycine + Lipoylprotein <=> [Protein]-S8-aminomethyldihydrolipoyllysine + CO2 (R03425, EC 1.4.4.2). Catalysed by glycine cleavage system P protein (glycine dehydrogenase) subunit 1: gcvPA (Tph_c17200); glycine cleavage system P protein (glycine dehydrogenase) subunit 2: gcvPB (Tph_c17190).
2. [Protein]-S8-aminomethyldihydrolipoyllysine + Tetrahydrofolate <=> Dihydrolipoylprotein + 5,10-Methylenetetrahydrofolate + Ammonia (R04125, EC 2.1.2.10). Catalysed by glycine cleavage system T protein (aminomethyltransferase): gcvT (Tph_c17220).
3. Dihydrolipoylprotein => Lipoylprotein. Dihydrolipoylprotein + NAD+ <=> Lipoylprotein + NADH + H+ (R03815, EC 1.8.1.4). Catalysed by dihydrolipoyl dehydrogenase: lpd (Tph_c17180).
4. From the substrate of step 2: Glycine + Tetrahydrofolate => Ammonia + 5,10-Methylenetetrahydrofolate. Glycine + Tetrahydrofolate + NAD+ <=> 5,10-Methylenetetrahydrofolate + Ammonia + CO2 + NADH + H+ (R01221, EC 1.4.1.27). Catalysed by glycine cleavage system P protein (glycine dehydrogenase) subunit 1: gcvPA; glycine cleavage system P protein (glycine dehydrogenase) subunit 2: gcvPB; dihydrolipoyl dehydrogenase: lpd; glycine cleavage system T protein (aminomethyltransferase): gcvT; glycine cleavage system H protein: gcvH2 (Tph_c19550), gcvH3 (Tph_c19600), gcvH1 (Tph_c17210).

Serine biosynthesis, glycerate-3P => serine (module M00020, partly present)
1. 3-Phospho-D-glycerate <=> 3-Phosphonooxypyruvate. 3-Phospho-D-glycerate + NAD+ <=> 3-Phosphonooxypyruvate + NADH + H+ (R01513, EC 1.1.1.95). Catalysed by D-3-phosphoglycerate dehydrogenase / 2-oxoglutarate reductase: serA (Tph_c00170).
2. 3-Phosphonooxypyruvate <=> O-Phospho-L-serine. Reaction R04173. No gene is listed for this step.
3. O-Phospho-L-serine => L-Serine. O-Phospho-L-serine + H2O <=> L-Serine + Orthophosphate (R00582, EC 3.1.3.3). Catalysed by phosphoserine phosphatase: Tph_c26380, gpmB (Tph_c11710).

Further reactions
* Glycine <=> L-Serine. 5,10-Methylenetetrahydrofolate + Glycine + H2O <=> Tetrahydrofolate + L-Serine (R00945, EC 2.1.2.1). Catalysed by glycine hydroxymethyltransferase: glyA2 (Tph_c27490), glyA1 (Tph_c27020).
* L-Serine => Pyruvate. L-Serine <=> Pyruvate + Ammonia (R00220, EC 4.3.1.17). Catalysed by L-serine dehydratase: sdaAA (Tph_c17140), sdaAB (Tph_c17150).
* L-Serine => L-Tryptophan. L-Serine + Indoleglycerol phosphate <=> L-Tryptophan + D-Glyceraldehyde 3-phosphate + H2O (R02722, EC 4.2.1.20). Catalysed by tryptophan synthase alpha chain: trpA (Tph_c26490); tryptophan synthase beta chain: trpB (Tph_c26500).
* 2-Phospho-D-glycerate <=> 3-Phospho-D-glycerate (R01518, EC 5.4.2.12). Catalysed by 2,3-bisphosphoglycerate-independent phosphoglycerate mutase: gpmI (Tph_c06770).

Modules complete in this genome
* Threonine biosynthesis, aspartate => homoserine => threonine (M00018)
* Glycine cleavage system (M00621)
